# RNA biosynthesis > transcriptional regulation > C2C2 transcription factor superfamily > transcription factor (YABBY)

Organism: Cardamine hirsuta
Source: MapMan bin assignment (PLAZA 5.0)

Genes assigned to this bin (6):
- CARHR008350
- CARHR023860
- CARHR062050
- CARHR118520
- CARHR140410
- CARHR248230

Identifier: 15.5.1.4
Parent bin: RNA biosynthesis > transcriptional regulation > C2C2 transcription factor superfamily
